Organism: Streptomyces capillispiralis. Proteins placed by automatic annotation (unreviewed entries).

Member: glycine hydroxymethyltransferase (EC 2.1.2.1). Genes: glyA (FHX78_112043, A0A561TDA9), glyA (FHX78_112151, A0A561TDK2), glyA (FHX78_112618, A0A561TEX5)
  (6R)-5,10-methylene-5,6,7,8-tetrahydrofolate + glycine + H2O = (6S)-5,6,7,8-tetrahydrofolate + L-serine [RHEA:15481]
Member: methylenetetrahydrofolate reductase (NADH) (EC 1.5.1.54); methylenetetrahydrofolate reductase [NAD(P)H] (EC 1.5.1.20). Genes: FHX78_115145 (A0A561TLT8)
  (6S)-5-methyl-5,6,7,8-tetrahydrofolate + NAD(+) = (6R)-5,10-methylene-5,6,7,8-tetrahydrofolate + NADH + H(+) [RHEA:19821]
Member: methenyltetrahydrofolate cyclohydrolase (EC 3.5.4.9); methylenetetrahydrofolate dehydrogenase (NADP(+)) (EC 1.5.1.5). Genes: folD (FHX78_112634, A0A561TF11)
  (6R)-5,10-methenyltetrahydrofolate + H2O = (6R)-10-formyltetrahydrofolate + H(+) [RHEA:23700]
  (6R)-5,10-methylene-5,6,7,8-tetrahydrofolate + NADP(+) = (6R)-5,10-methenyltetrahydrofolate + NADPH [RHEA:22812]

Pathway: tetrahydrofolate interconversion (one-carbon metabolism) in Streptomyces capillispiralis.
